Organism: Flavobacterium omnivorum. Proteins placed by automatic annotation (unreviewed entries).

Sub-pathway: L-valine from pyruvate
Step 1 of 4: acetolactate synthase (EC 2.2.1.6). Genes: SAMN04488062_104261 (A0A1G7ZZF6), SAMN04488062_104262 (A0A1G7ZZN1)
  2 pyruvate + H(+) = (2S)-2-acetolactate + CO2 [RHEA:25249]
Step 3 of 4: dihydroxy-acid dehydratase (EC 4.2.1.9). Genes: ilvD (SAMN04488062_104263, A0A1G7ZZS6)
  (2R,3R)-2,3-dihydroxy-3-methylpentanoate = (S)-3-methyl-2-oxopentanoate + H2O [RHEA:27694]
  (2R)-2,3-dihydroxy-3-methylbutanoate = 3-methyl-2-oxobutanoate + H2O [RHEA:24809]
Step 4 of 4: branched-chain-amino-acid transaminase (EC 2.6.1.42). Genes: SAMN04488062_12418 (A0A1G8I457)
  L-leucine + 2-oxoglutarate = 4-methyl-2-oxopentanoate + L-glutamate [RHEA:18321]
  L-isoleucine + 2-oxoglutarate = (S)-3-methyl-2-oxopentanoate + L-glutamate [RHEA:24801]
  L-valine + 2-oxoglutarate = 3-methyl-2-oxobutanoate + L-glutamate [RHEA:24813]

Not placed at a step:
Other members. Genes: SAMN04488062_104260 (A0A1G7ZZE3)

Pathway: L-valine biosynthesis (amino-acid biosynthesis) in Flavobacterium omnivorum.
